Hydrogen sulfide biosynthesis in Pseudoalteromonas rubra

Class: Sulfur metabolism. Proteins placed by automatic annotation (unreviewed entries).

Sub-pathway: sulfite from sulfate
Step 1 of 3: sulfate adenylyltransferase (EC 2.7.7.4). Genes: cysN (TW77_04795, A0A0F4QVI7), cysD (TW77_04800, A0A0F4QYR8)
  sulfate + ATP + H(+) = adenosine 5'-phosphosulfate + diphosphate [RHEA:18133]
Step 2 of 3: adenylyl-sulfate kinase (EC 2.7.1.25). Genes: cysC (TW77_04785, A0A0F4QWM6)
  adenosine 5'-phosphosulfate + ATP = 3'-phosphoadenylyl sulfate + ADP + H(+) [RHEA:24152]
Step 3 of 3: phosphoadenylyl-sulfate reductase (thioredoxin) (EC 1.8.4.8). Genes: cysH (TW77_16780, A0A0F4QIH3)
  [thioredoxin]-disulfide + sulfite + adenosine 3',5'-bisphosphate + 2 H(+) = [thioredoxin]-dithiol + 3'-phosphoadenylyl sulfate [RHEA:11724]

Sub-pathway: hydrogen sulfide from sulfite (NADPH route)
Step 1 of 1: assimilatory sulfite reductase (NADPH) (EC 1.8.1.2). Genes: TW77_16790 (A0A0F4QHQ2), cysI (TW77_16785, A0A0F4QIM9)
  hydrogen sulfide + 3 NADP(+) + 3 H2O = sulfite + 3 NADPH + 4 H(+) [RHEA:13801]
